Organism: Eucalyptus grandis
Source: MapMan bin assignment (MapMan 3, Phytozome 201)

Genes assigned to this bin (1):
- alpha carotene

MapMan bin: secondary metabolism > isoprenoids > carotenoids > alpha carotene
Identifier: 16.1.4.1004
Parent bin: secondary metabolism > isoprenoids > carotenoids
